# Sopen11g006040 targets (part 3 of 4)

Organism: Solanum pennellii
Source: PlantRegMap
Method: promoter scan with the factor's binding motif, no further support

Genes with the motif in their promoter, continued:
Sopen12g024450, Sopen10g016920, Sopen02g007910, Sopen03g040130, Sopen09g013850, Sopen05g022670, Sopen01g035070, Sopen12g032350, Sopen12g003870, Sopen09g005430, Sopen11g009520, Sopen10g035840, Sopen01g037850, Sopen08g016990, Sopen06g001480, Sopen07g028450, Sopen10g008890, Sopen12g027300, Sopen01g006020, Sopen07g008400, Sopen03g028290, Sopen06g027460, Sopen01g043350, Sopen12g019330, Sopen01g021210,
Sopen04g016340, Sopen01g047820, Sopen01g017600, Sopen11g009680, Sopen11g019440, Sopen05g007470, Sopen05g008820, Sopen02g025950, Sopen12g003340, Sopen01g033260, Sopen05g016310, Sopen03g025190, Sopen10g003210, Sopen04g015810, Sopen01g006950, Sopen01g016810, Sopen05g034290, Sopen01g053990, Sopen11g026550, Sopen10g031310, Sopen03g021010, Sopen02g014940, Sopen06g002450, Sopen07g017700, Sopen09g030350,
Sopen12g031770, Sopen12g021240, Sopen02g020900, Sopen08g010590, Sopen03g020880, Sopen10g033360, Sopen06g006120, Sopen04g022320, Sopen12g032170, Sopen06g007500, Sopen08g026840, Sopen07g023430, Sopen05g019080, Sopen01g004170, Sopen03g030460, Sopen02g028260, Sopen03g040760, Sopen05g031850, Sopen10g033720, Sopen02g007690, Sopen11g011220, Sopen08g019460, Sopen11g005670, Sopen09g007660, Sopen11g013670,
Sopen04g008930, Sopen05g011550, Sopen01g044950, Sopen12g024260, Sopen07g004660, Sopen09g014110, Sopen01g048890, Sopen03g007470, Sopen12g009680, Sopen03g006610, Sopen10g018750, Sopen10g005700, Sopen02g004890, Sopen01g047400, Sopen02g036430, Sopen03g033060, Sopen10g034530, Sopen07g020020, Sopen11g001190, Sopen10g002070, Sopen04g029670, Sopen09g013360, Sopen04g020900, Sopen05g025100, Sopen10g001920,
Sopen03g031530, Sopen02g016480, Sopen10g028950, Sopen07g016110, Sopen04g017730, Sopen06g016400, Sopen04g028740, Sopen04g005830, Sopen05g024060, Sopen03g041470, Sopen07g011830, Sopen04g003650, Sopen10g031520, Sopen01g001170, Sopen08g012000, Sopen03g036210, Sopen10g001620, Sopen06g017060, Sopen05g022980, Sopen10g024110, Sopen12g002940, Sopen05g030560, Sopen10g029080, Sopen02g028760, Sopen10g028850,
Sopen03g002900, Sopen05g029790, Sopen12g014170, Sopen06g030940, Sopen03g033210, Sopen09g022280, Sopen12g005420, Sopen09g031520, Sopen04g005480, Sopen03g002380, Sopen02g028140, Sopen04g027930, Sopen01g042180, Sopen06g018530, Sopen08g030500, Sopen01g029860, Sopen08g016270, Sopen06g023670, Sopen02g037030, Sopen11g007500, Sopen11g021020, Sopen08g027630, Sopen08g019000, Sopen12g032020, Sopen02g016790,
Sopen09g017250, Sopen04g004460, Sopen01g012200, Sopen01g047070, Sopen00g009420, Sopen11g016080, Sopen08g028050, Sopen02g032780, Sopen04g010530, Sopen10g004810, Sopen03g005050, Sopen04g030610, Sopen06g014800, Sopen07g032910, Sopen11g025540, Sopen01g033890, Sopen07g017570, Sopen03g018510, Sopen09g023820, Sopen03g020250, Sopen09g003450, Sopen02g001970, Sopen12g016340, Sopen10g032200, Sopen10g032360,
Sopen09g002810, Sopen05g029850, Sopen03g002830, Sopen11g017690, Sopen04g009260, Sopen01g049440, Sopen12g011940, Sopen11g013820, Sopen01g046350, Sopen02g037360, Sopen04g025060, Sopen01g002870, Sopen05g002950, Sopen07g018240, Sopen09g033600, Sopen07g002650, Sopen06g019550, Sopen02g021860, Sopen07g006160, Sopen11g010350, Sopen07g022990, Sopen07g004060, Sopen10g009320, Sopen07g024930, Sopen10g034090,
Sopen01g004140, Sopen04g018240, Sopen02g003920, Sopen12g022740, Sopen00g006490, Sopen05g016150, Sopen03g022620, Sopen03g019330, Sopen11g025370, Sopen11g020620, Sopen12g011150, Sopen07g022730, Sopen10g008380, Sopen01g023610, Sopen12g028240, Sopen08g026160, Sopen06g012630, Sopen10g035900, Sopen05g008700, Sopen06g032510, Sopen11g006230, Sopen05g005400, Sopen05g002220, Sopen02g020210, Sopen08g024730,
Sopen00g011150, Sopen09g008700, Sopen07g004910, Sopen09g013030, Sopen05g003900, Sopen03g013360, Sopen04g026950, Sopen01g021350, Sopen10g034620, Sopen06g011480, Sopen07g024980, Sopen06g029030, Sopen07g027660, Sopen09g030970, Sopen08g021730, Sopen03g021380, Sopen08g025100, Sopen05g001420, Sopen07g030020, Sopen03g039030, Sopen03g037240, Sopen05g019220, Sopen11g030480, Sopen01g051800, Sopen04g029350,
Sopen04g007200, Sopen10g004250, Sopen07g028380, Sopen01g044660, Sopen11g010380, Sopen05g010060, Sopen01g012160, Sopen09g021730, Sopen11g030230, Sopen08g010060, Sopen04g001770, Sopen10g006850, Sopen00g001830, Sopen11g026270, Sopen04g028830, Sopen03g029780, Sopen01g013860, Sopen03g031160, Sopen08g012910, Sopen07g024020, Sopen09g002440, Sopen08g015990, Sopen01g045580, Sopen03g023720, Sopen02g026120,
Sopen06g034500, Sopen06g029570, Sopen01g030070, Sopen01g004390, Sopen06g022410, Sopen12g029660, Sopen05g009270, Sopen08g004770, Sopen01g043400, Sopen03g036410, Sopen03g030500, Sopen09g017720, Sopen03g027790, Sopen12g032180, Sopen11g010390, Sopen05g016290, Sopen10g026630, Sopen01g005430, Sopen05g030660, Sopen10g023550, Sopen10g024060, Sopen07g018710, Sopen01g032280, Sopen02g030780, Sopen03g041660,
Sopen05g030310, Sopen05g029170, Sopen06g034960, Sopen03g032440, Sopen02g025910, Sopen03g014430, Sopen08g022780, Sopen01g052460, Sopen08g005990, Sopen05g031390, Sopen02g017870, Sopen11g013460, Sopen05g029050, Sopen08g026370, Sopen05g034410, Sopen01g045470, Sopen01g042540, Sopen12g026940, Sopen01g039770, Sopen03g004200, Sopen02g020380, Sopen01g001520, Sopen12g018800, Sopen09g028820, Sopen01g041960,
Sopen01g047650, Sopen12g014470, Sopen01g034740, Sopen11g021230, Sopen01g037600, Sopen04g005210, Sopen06g010620, Sopen02g011510, Sopen10g007640, Sopen08g019520, Sopen06g011000, Sopen07g029640, Sopen07g005600, Sopen01g035020, Sopen03g002410, Sopen10g024450, Sopen01g008170, Sopen02g017020, Sopen10g031790, Sopen05g008070, Sopen01g039590, Sopen10g020750, Sopen11g007550, Sopen01g016030, Sopen04g011320,
Sopen11g026570, Sopen04g031600, Sopen07g034020, Sopen09g001040, Sopen04g022500, Sopen09g026850, Sopen01g050670, Sopen09g032880, Sopen01g021050, Sopen08g030110, Sopen12g005960, Sopen08g021900, Sopen10g026880, Sopen07g019520, Sopen06g015080, Sopen05g020850, Sopen02g009410, Sopen10g028200, Sopen07g020120, Sopen08g006270, Sopen09g031200, Sopen00g007850, Sopen12g031140, Sopen01g016170, Sopen07g021990,
Sopen10g035170, Sopen08g028960, Sopen12g015180, Sopen05g028000, Sopen12g009500, Sopen08g007190, Sopen10g011960, Sopen01g037530, Sopen05g004410, Sopen02g037050, Sopen10g025350, Sopen02g026880, Sopen09g028690, Sopen09g001110, Sopen05g021760, Sopen02g018490, Sopen03g035080, Sopen09g008000, Sopen12g005640, Sopen12g011080, Sopen06g032750, Sopen04g030470, Sopen11g005160, Sopen04g009100, Sopen02g005450,
Sopen06g013630, Sopen08g024630, Sopen06g023940, Sopen02g024140, Sopen06g032150, Sopen12g010350, Sopen02g032330, Sopen08g021170, Sopen06g033210, Sopen10g025770, Sopen08g016470, Sopen08g017480, Sopen11g018640, Sopen07g015750, Sopen06g023450, Sopen07g003200, Sopen03g028580, Sopen01g011020, Sopen08g026620, Sopen00g001750, Sopen08g010490, Sopen07g031290, Sopen10g025090, Sopen05g005800, Sopen05g013890,
Sopen03g035520, Sopen01g002780, Sopen06g026070, Sopen03g038070, Sopen07g026720, Sopen02g013030, Sopen03g028740, Sopen03g022750, Sopen12g034440, Sopen09g024900, Sopen02g010990, Sopen03g011230, Sopen12g011050, Sopen03g028560, Sopen11g014330, Sopen03g008060, Sopen02g030010, Sopen02g030110, Sopen07g004510, Sopen12g007730, Sopen06g022340, Sopen01g005690, Sopen08g014760, Sopen11g005220, Sopen01g016490,
Sopen12g008760, Sopen11g022060, Sopen09g016290, Sopen03g037740, Sopen09g017850, Sopen11g003050, Sopen01g035110, Sopen12g001620, Sopen06g011790, Sopen02g004220, Sopen06g004770, Sopen03g002360, Sopen07g028940, Sopen04g005680, Sopen10g013590, Sopen01g051570, Sopen02g023390, Sopen02g023930, Sopen06g003650, Sopen07g013290, Sopen05g020310, Sopen06g005620, Sopen06g009400, Sopen09g010980, Sopen02g030920,
Sopen11g018840, Sopen05g032270, Sopen03g014390, Sopen00g002670, Sopen01g050820, Sopen03g028120, Sopen01g044940, Sopen06g033410, Sopen08g012860, Sopen00g006390, Sopen09g012230, Sopen09g015570, Sopen04g004650, Sopen08g001340, Sopen02g034200, Sopen04g033400, Sopen04g034330, Sopen06g001520, Sopen04g013010, Sopen03g027500, Sopen02g029940, Sopen03g020700, Sopen03g039740, Sopen12g009250, Sopen02g010880,
Sopen04g028180, Sopen04g027150, Sopen08g002070, Sopen03g012830, Sopen07g013260, Sopen11g026150, Sopen05g018950, Sopen03g002530, Sopen08g029460, Sopen04g026520, Sopen04g028960, Sopen11g005460, Sopen01g047350, Sopen02g029590, Sopen09g010890, Sopen09g007250, Sopen12g007290, Sopen04g015320, Sopen09g022620, Sopen11g017990, Sopen10g020660, Sopen11g017340, Sopen02g019460, Sopen01g035120, Sopen04g033760,
Sopen07g031460, Sopen11g001720, Sopen05g030680, Sopen05g018990, Sopen02g012740, Sopen03g003410, Sopen04g031170, Sopen03g037710, Sopen08g025410, Sopen09g023750, Sopen03g041180, Sopen11g018790, Sopen03g033080, Sopen00g005230, Sopen05g031490, Sopen04g024740, Sopen12g014550, Sopen09g013040, Sopen12g031580, Sopen07g016660, Sopen09g031660, Sopen02g019880, Sopen07g005030, Sopen08g030040, Sopen11g012510,
Sopen06g018670, Sopen06g020340, Sopen08g014750, Sopen02g023200, Sopen07g012530, Sopen11g013450, Sopen05g008180, Sopen12g020430, Sopen11g024460, Sopen08g024120, Sopen02g008680, Sopen04g029150, Sopen06g027150, Sopen08g004670, Sopen01g022740, Sopen02g016670, Sopen01g026280, Sopen06g015560, Sopen04g032270, Sopen06g006160, Sopen10g021380, Sopen04g031160, Sopen09g001760, Sopen04g028630, Sopen03g014470,
Sopen09g018550, Sopen05g033660, Sopen04g008520, Sopen01g020610, Sopen07g020780, Sopen02g038820, Sopen06g001220, Sopen05g006850, Sopen08g030290, Sopen09g006260, Sopen08g028040, Sopen08g018370, Sopen08g012750, Sopen09g019300, Sopen05g027960, Sopen05g028870, Sopen02g035640, Sopen06g015770, Sopen03g035270, Sopen08g022580, Sopen06g025820, Sopen07g011140, Sopen03g040330, Sopen02g020910, Sopen08g017410,
Sopen09g006500, Sopen05g025440, Sopen09g008210, Sopen09g031250, Sopen04g004900, Sopen02g002360, Sopen07g034820, Sopen04g025720, Sopen11g017270, Sopen07g030820, Sopen05g031240, Sopen03g009640, Sopen02g011710, Sopen01g003470, Sopen04g014280, Sopen12g026640, Sopen12g002140, Sopen08g027970, Sopen11g014160, Sopen05g006460, Sopen08g029430, Sopen10g012260, Sopen02g023450, Sopen06g025900, Sopen05g018840,
Sopen03g025020, Sopen07g022490, Sopen07g020230, Sopen07g026880, Sopen04g025210, Sopen01g042160, Sopen00g007710, Sopen01g006410, Sopen08g003250, Sopen12g022650, Sopen06g002590, Sopen02g027790, Sopen06g011180, Sopen01g015200, Sopen05g004420, Sopen06g002000, Sopen09g013510, Sopen08g024510, Sopen06g010450, Sopen06g025340, Sopen07g023390, Sopen06g021360, Sopen05g023340, Sopen02g028940, Sopen07g032860,
Sopen05g022550, Sopen08g001250, Sopen07g012210, Sopen12g023740, Sopen01g053080, Sopen06g001280, Sopen04g022870, Sopen06g026450, Sopen07g017420, Sopen01g019010, Sopen10g030060, Sopen07g027960, Sopen02g031420, Sopen04g035380, Sopen08g007970, Sopen08g011670, Sopen02g037320, Sopen05g034440, Sopen12g020300, Sopen12g015930, Sopen04g001030, Sopen07g031350, Sopen06g033260, Sopen05g009930, Sopen10g022250,
Sopen12g021550, Sopen01g053310, Sopen11g028870, Sopen02g022410, Sopen06g018650, Sopen11g010180, Sopen02g007510, Sopen05g002050, Sopen10g018010, Sopen02g030180, Sopen03g041650, Sopen07g023600, Sopen03g006200, Sopen09g033680, Sopen03g004250, Sopen07g019400, Sopen04g034360, Sopen04g023990, Sopen05g029070, Sopen06g028430, Sopen04g027750, Sopen06g022800, Sopen08g022540, Sopen09g023840, Sopen10g021410,
Sopen01g034420, Sopen05g003130, Sopen01g007370, Sopen12g019840, Sopen06g020550, Sopen05g001430, Sopen10g002750, Sopen03g015510, Sopen10g003710, Sopen04g002980, Sopen02g003420, Sopen04g028890, Sopen10g004310, Sopen02g015240, Sopen05g014520, Sopen08g004830, Sopen08g028860, Sopen01g027890, Sopen03g036570, Sopen06g023390, Sopen06g033810, Sopen09g028400, Sopen12g021540, Sopen10g021340, Sopen08g010950,
Sopen09g018060, Sopen09g027970, Sopen09g013790, Sopen01g046530, Sopen04g019980, Sopen01g023270, Sopen12g027720, Sopen07g031260, Sopen01g035900, Sopen06g015260, Sopen04g028170, Sopen08g022620, Sopen02g028160, Sopen06g013800, Sopen09g007940, Sopen05g001980, Sopen10g008640, Sopen01g024080, Sopen07g010780, Sopen07g029630, Sopen12g020410, Sopen09g029090, Sopen05g002470, Sopen07g005330, Sopen02g022860,
Sopen07g007530, Sopen02g019810, Sopen12g001590, Sopen06g021710, Sopen07g024950, Sopen09g024260, Sopen08g020680, Sopen01g038620, Sopen02g022830, Sopen01g028070, Sopen08g010010, Sopen09g034350, Sopen04g036470, Sopen02g013990, Sopen03g002050, Sopen05g026040, Sopen09g023980, Sopen04g019540, Sopen11g016780, Sopen02g010820, Sopen06g013860, Sopen06g014610, Sopen08g003850, Sopen03g033120, Sopen03g015710,
Sopen03g024070, Sopen01g054190, Sopen02g023970, Sopen09g030370, Sopen10g030230, Sopen08g030870, Sopen02g014270, Sopen03g009720, Sopen11g008550, Sopen02g001540, Sopen10g019390, Sopen07g028700, Sopen01g019140, Sopen04g023360, Sopen08g027360, Sopen02g025390, Sopen11g023360, Sopen10g018510, Sopen08g005010, Sopen11g001380, Sopen02g031400, Sopen05g010960, Sopen02g031560, Sopen08g029650, Sopen02g002960,
Sopen05g029120, Sopen10g014740, Sopen07g028730, Sopen06g031290, Sopen04g011660, Sopen05g004930, Sopen04g014970, Sopen02g018000, Sopen07g027580, Sopen08g013080, Sopen10g018720, Sopen09g015230, Sopen03g001270, Sopen11g021830, Sopen10g021260, Sopen01g034140, Sopen03g012110, Sopen12g026800, Sopen05g002550, Sopen08g022890, Sopen04g011650, Sopen02g030710, Sopen11g022020, Sopen06g031630, Sopen09g022230,
Sopen04g002100, Sopen03g015430, Sopen01g034130, Sopen11g011640, Sopen01g053470, Sopen05g007480, Sopen06g014140, Sopen10g023900, Sopen05g009240, Sopen04g033820, Sopen10g035800, Sopen11g029210, Sopen10g001040, Sopen08g031090, Sopen04g035330, Sopen05g019030, Sopen05g027600, Sopen01g022060, Sopen03g018830, Sopen09g028370, Sopen10g010160, Sopen11g020740, Sopen09g015400, Sopen07g022220, Sopen04g023030,
Sopen08g019710, Sopen01g037120, Sopen09g007230, Sopen04g020950, Sopen03g013170, Sopen03g005720, Sopen01g001030, Sopen03g020300, Sopen02g015690, Sopen02g016230, Sopen02g018130, Sopen03g039220, Sopen05g026740, Sopen05g006120, Sopen01g037920, Sopen06g026110, Sopen02g019800, Sopen09g013480, Sopen06g004310, Sopen03g036710, Sopen05g034500, Sopen04g023880, Sopen02g038100, Sopen00g004590, Sopen00g010900,
Sopen01g023500, Sopen01g037730, Sopen12g031670, Sopen04g023070, Sopen10g012040, Sopen08g021660, Sopen03g019510, Sopen03g037260, Sopen04g008820, Sopen05g025430, Sopen07g003980, Sopen09g023180, Sopen03g037330, Sopen03g018630, Sopen04g030120, Sopen09g025670, Sopen06g025780, Sopen05g006010, Sopen02g038740, Sopen01g006730, Sopen03g004130, Sopen00g011350, Sopen01g026610, Sopen07g034630, Sopen06g019460,
Sopen10g030680, Sopen08g019040, Sopen07g028530, Sopen09g024880, Sopen12g014500, Sopen01g015380, Sopen01g003330, Sopen11g005190, Sopen10g010910, Sopen02g035230, Sopen03g003050, Sopen05g003090, Sopen06g032530, Sopen05g001460, Sopen11g030670, Sopen03g034370, Sopen07g020600, Sopen10g010630, Sopen11g003110, Sopen03g026440, Sopen11g020390, Sopen06g032410, Sopen04g023120, Sopen07g034340, Sopen09g034740,
Sopen01g031570, Sopen01g040240, Sopen10g001200, Sopen03g007560, Sopen11g029620, Sopen12g002910, Sopen09g005350, Sopen02g025930, Sopen12g002950, Sopen08g004380, Sopen07g006800, Sopen09g004040, Sopen06g018860, Sopen04g012090, Sopen01g021040, Sopen02g006710, Sopen06g021230, Sopen03g025260, Sopen12g004820, Sopen03g034280, Sopen07g015390, Sopen02g009110, Sopen00g009290, Sopen08g023940, Sopen03g013730,
Sopen05g003140, Sopen09g034940, Sopen03g028920, Sopen11g024050, Sopen07g029300, Sopen11g027430, Sopen11g021320, Sopen08g026020, Sopen08g001020, Sopen03g017660, Sopen12g004710, Sopen03g036690, Sopen08g025050, Sopen00g005760, Sopen03g019100, Sopen09g003600, Sopen06g024970, Sopen11g008500, Sopen05g004720, Sopen12g014630, Sopen09g030920, Sopen01g040420, Sopen08g017950, Sopen03g035640, Sopen07g015780,
Sopen03g008760, Sopen07g034390, Sopen01g035840, Sopen03g017630, Sopen03g022040, Sopen04g028930, Sopen04g008950, Sopen06g032580, Sopen11g001710, Sopen04g008740, Sopen06g025100, Sopen07g010470, Sopen10g005160, Sopen12g016710, Sopen11g027960, Sopen07g033290, Sopen08g023770, Sopen06g007330, Sopen02g038770, Sopen05g026240, Sopen10g033700, Sopen04g029050, Sopen09g012380, Sopen03g026340, Sopen04g030160,
Sopen01g009580, Sopen08g017860, Sopen08g030630, Sopen01g038950, Sopen04g002990, Sopen10g022680, Sopen02g001060, Sopen12g031620, Sopen08g002990, Sopen10g001870, Sopen01g040540, Sopen09g005640, Sopen05g017360, Sopen01g036470, Sopen02g016850, Sopen01g033110, Sopen11g002290, Sopen06g035680, Sopen05g034200, Sopen02g020110, Sopen00g012840, Sopen03g035660, Sopen03g007220, Sopen02g027880, Sopen07g028340,
Sopen01g014310, Sopen10g026940, Sopen08g003150, Sopen07g010990, Sopen04g029060, Sopen10g030400, Sopen05g005080, Sopen06g003300, Sopen02g012050, Sopen09g025050, Sopen05g030850, Sopen01g022620, Sopen10g036140, Sopen10g027650, Sopen01g018510, Sopen06g015510, Sopen09g003840, Sopen01g031950, Sopen05g010000, Sopen07g002980, Sopen12g018470, Sopen01g039930, Sopen03g024800, Sopen02g025270, Sopen11g003930,
Sopen01g044840, Sopen07g026770, Sopen07g019100, Sopen07g030030, Sopen11g008750, Sopen10g004950, Sopen01g050530, Sopen05g032250, Sopen05g009970, Sopen10g006220, Sopen08g024780, Sopen01g038700, Sopen01g045560, Sopen03g004700, Sopen03g001980, Sopen02g017370, Sopen06g026600, Sopen03g038010, Sopen10g023860, Sopen04g017830, Sopen12g010020, Sopen07g026470, Sopen06g009130, Sopen05g032960, Sopen08g001490,
Sopen07g013390, Sopen09g006070, Sopen04g010490, Sopen07g012120, Sopen07g008460, Sopen04g002060, Sopen05g024650, Sopen11g011610, Sopen01g043510, Sopen03g019880, Sopen01g048880, Sopen00g006350, Sopen05g005620, Sopen01g026780, Sopen10g035510, Sopen07g033090, Sopen10g030700, Sopen03g029250, Sopen03g029550, Sopen10g004990, Sopen00g008350, Sopen08g003560, Sopen07g009210, Sopen01g045170, Sopen09g025260,
Sopen04g002260, Sopen10g022830, Sopen10g007500, Sopen02g032730, Sopen10g034480, Sopen09g008430, Sopen01g029230, Sopen09g034630, Sopen03g008390, Sopen08g021060, Sopen11g023200, Sopen04g030740, Sopen01g016550, Sopen09g003050, Sopen07g023040, Sopen01g023280, Sopen07g004070, Sopen04g020050, Sopen06g005470, Sopen09g031210, Sopen07g022160, Sopen08g003520, Sopen04g011070, Sopen08g003100, Sopen01g015600,
Sopen07g003860, Sopen07g009830, Sopen10g009230, Sopen00g005650, Sopen10g017660, Sopen11g004980, Sopen09g016440, Sopen05g025480, Sopen03g021400, Sopen08g028440, Sopen05g001780, Sopen10g025100, Sopen10g005100, Sopen06g034310, Sopen11g009830, Sopen04g010890, Sopen04g010980, Sopen08g026570, Sopen04g014820, Sopen10g032220, Sopen04g012210, Sopen06g033600, Sopen11g006920, Sopen09g033260, Sopen05g033570,
Sopen08g029330, Sopen10g008180, Sopen12g017310, Sopen11g007160, Sopen01g008480, Sopen05g003620, Sopen02g014740, Sopen11g026060, Sopen09g003800, Sopen08g005770, Sopen04g033810, Sopen03g004830, Sopen01g004400, Sopen03g018220, Sopen04g034920, Sopen11g017520, Sopen00g006430, Sopen05g029800, Sopen03g035530, Sopen04g032410, Sopen12g006490, Sopen10g030000, Sopen04g010380, Sopen04g028360, Sopen06g030000,
Sopen04g018710, Sopen01g003540, Sopen11g027690, Sopen06g012210, Sopen01g017750, Sopen09g019400, Sopen11g001760, Sopen00g008480, Sopen04g012170, Sopen07g002570, Sopen11g030260, Sopen00g009280, Sopen07g011860, Sopen02g019960, Sopen01g026470, Sopen08g009680, Sopen12g004670, Sopen09g012330, Sopen06g022070, Sopen03g016360, Sopen08g011490, Sopen05g010900, Sopen08g002710, Sopen03g003400, Sopen09g033400,
Sopen11g024850, Sopen12g025320, Sopen01g021560, Sopen05g004440, Sopen03g024840, Sopen00g014230, Sopen05g032940, Sopen01g038690, Sopen08g013230, Sopen10g017730, Sopen04g003560, Sopen04g036170, Sopen06g015030, Sopen12g012730, Sopen04g021880, Sopen01g032240, Sopen08g018850, Sopen06g003520, Sopen12g031660, Sopen12g034350, Sopen12g032530, Sopen10g029530, Sopen06g021450, Sopen06g031140, Sopen07g013830,
Sopen09g034530, Sopen02g020140, Sopen04g030820, Sopen12g028230, Sopen02g008580, Sopen12g001060, Sopen10g018960, Sopen04g019040, Sopen12g003130, Sopen01g046930, Sopen03g020030, Sopen02g034470, Sopen11g004240, Sopen01g013440, Sopen02g035220, Sopen05g029970, Sopen10g021960, Sopen08g017520, Sopen03g001750, Sopen01g048070, Sopen02g007750, Sopen11g020250, Sopen02g020540, Sopen02g029150, Sopen09g025020,
Sopen05g004900, Sopen03g011450, Sopen12g033010, Sopen11g007200, Sopen02g018890, Sopen01g010730, Sopen09g001180, Sopen10g029000, Sopen08g013650, Sopen03g004980, Sopen11g019740, Sopen12g006240, Sopen08g028000, Sopen06g011760, Sopen06g021220, Sopen01g005380, Sopen04g022950, Sopen01g028990, Sopen03g016470, Sopen12g001010, Sopen04g018950, Sopen10g012290, Sopen07g003660, Sopen10g032090, Sopen11g004990,
Sopen07g020190, Sopen03g041130, Sopen05g031510, Sopen04g029570, Sopen02g012560, Sopen04g035470, Sopen05g025550, Sopen01g053980, Sopen10g004820, Sopen06g025830, Sopen07g029030, Sopen12g010810, Sopen04g036070, Sopen07g006820, Sopen12g018810, Sopen04g001300, Sopen02g022970, Sopen07g008390, Sopen01g018810, Sopen01g015410, Sopen02g004690, Sopen06g011990, Sopen12g023830, Sopen07g028950, Sopen11g024580,
Sopen09g021090, Sopen08g023880, Sopen02g016400, Sopen02g012850, Sopen03g033420, Sopen03g033930, Sopen08g017980, Sopen08g012560, Sopen05g001550, Sopen07g031600, Sopen04g023110, Sopen07g007950, Sopen04g019250, Sopen07g031240, Sopen09g014580, Sopen02g029730, Sopen03g035670, Sopen01g031710, Sopen12g029990, Sopen02g033350, Sopen06g018790, Sopen10g014990, Sopen07g005200, Sopen02g003410, Sopen10g020820,
Sopen01g008950, Sopen10g035430, Sopen09g011980, Sopen01g037140, Sopen10g017500, Sopen07g029150, Sopen03g010770, Sopen08g002750, Sopen08g031590, Sopen04g019390, Sopen10g032320, Sopen12g018730, Sopen00g004730, Sopen05g024340, Sopen06g008100, Sopen00g009950, Sopen02g015820, Sopen03g030340, Sopen09g030320, Sopen07g032640, Sopen12g016660, Sopen09g020980, Sopen05g010790, Sopen03g009930, Sopen08g019920,
Sopen04g022420, Sopen07g003640, Sopen10g003440, Sopen04g035290, Sopen04g033190, Sopen08g001280, Sopen04g025740, Sopen07g030520, Sopen04g034400, Sopen09g030380, Sopen03g022700, Sopen01g039940, Sopen10g023290, Sopen10g022330, Sopen09g022310, Sopen09g034590, Sopen08g027500, Sopen12g022450, Sopen10g029350, Sopen04g021240, Sopen06g020000, Sopen01g029550, Sopen06g019180, Sopen06g001010, Sopen10g036070,
Sopen01g035890, Sopen01g034650, Sopen01g026400, Sopen02g022080, Sopen10g007400, Sopen09g007420, Sopen01g038190, Sopen04g028770, Sopen05g033470, Sopen01g031100, Sopen12g004300, Sopen01g022640, Sopen02g011110, Sopen04g018610, Sopen06g002160, Sopen02g033090, Sopen03g018940, Sopen05g028490, Sopen04g003740, Sopen02g001690, Sopen01g001560, Sopen05g026990, Sopen01g030390, Sopen01g039050, Sopen10g007470,
Sopen08g011050, Sopen10g008550, Sopen01g053100, Sopen12g016700, Sopen06g003090, Sopen01g047450, Sopen05g001750, Sopen04g024720, Sopen08g001540, Sopen07g030080, Sopen05g005990, Sopen04g029620, Sopen05g032300, Sopen04g007890, Sopen06g028330, Sopen02g024980, Sopen00g007830, Sopen08g020220, Sopen03g004660, Sopen04g003780, Sopen04g036450, Sopen06g013360, Sopen03g005200, Sopen05g032210, Sopen02g031350,
Sopen01g003270, Sopen06g017970, Sopen10g002530, Sopen04g016830, Sopen03g023270, Sopen06g024010, Sopen06g015740, Sopen11g025980, Sopen01g032550, Sopen09g016920, Sopen05g015580, Sopen03g027980, Sopen03g024160, Sopen04g013830, Sopen04g003240, Sopen12g023810, Sopen08g004620, Sopen05g028090, Sopen02g023720, Sopen02g029100, Sopen01g038100, Sopen09g024490, Sopen01g033330, Sopen10g010740, Sopen10g035830,
Sopen12g026380, Sopen03g001640, Sopen03g021080, Sopen09g030250, Sopen09g032670, Sopen05g023870, Sopen01g036560, Sopen06g018420, Sopen02g005660, Sopen12g004370, Sopen01g040120, Sopen02g027810, Sopen05g026730, Sopen03g017280, Sopen07g008010, Sopen05g024150, Sopen07g021830, Sopen01g045860, Sopen08g024600, Sopen01g043730, Sopen07g027230, Sopen02g023940, Sopen04g002830, Sopen01g029540, Sopen07g006410,
Sopen07g003130, Sopen04g023480, Sopen01g044590, Sopen07g024120, Sopen01g039580, Sopen06g034320, Sopen01g041180, Sopen05g025330, Sopen04g008150, Sopen03g015890, Sopen07g002620, Sopen05g029990, Sopen12g018770, Sopen07g024710, Sopen04g018550, Sopen12g034630, Sopen07g033940, Sopen10g002690, Sopen02g007720, Sopen01g045600, Sopen10g005970, Sopen01g030200, Sopen02g015640, Sopen11g017030, Sopen02g025650,
Sopen11g001260, Sopen02g027800, Sopen04g031150, Sopen11g002880, Sopen08g016600, Sopen10g023910, Sopen03g002770, Sopen04g006160, Sopen07g003790, Sopen06g008330, Sopen09g023710, Sopen01g041440, Sopen01g019220, Sopen07g021440, Sopen09g027620, Sopen10g010060, Sopen04g006960, Sopen05g027690, Sopen05g005300, Sopen06g014650, Sopen09g003400, Sopen09g033500, Sopen07g016800, Sopen01g043580, Sopen04g006170,
Sopen02g009750, Sopen08g018660, Sopen09g031810, Sopen10g004920, Sopen09g002680, Sopen07g022140, Sopen03g032600, Sopen08g008830, Sopen06g019940, Sopen01g016420, Sopen10g029720, Sopen12g013930, Sopen02g014650, Sopen09g007350, Sopen03g040900, Sopen04g033550, Sopen09g030210, Sopen04g007360, Sopen01g019250, Sopen08g026500, Sopen06g018730, Sopen03g033260, Sopen10g006020, Sopen11g024010, Sopen03g014580,
Sopen11g001470, Sopen02g020340, Sopen01g041390, Sopen10g003150, Sopen02g006170, Sopen12g016050, Sopen06g034950, Sopen03g027640, Sopen07g024590, Sopen03g009680, Sopen08g012890, Sopen04g027490, Sopen09g026990, Sopen11g008790, Sopen03g041200, Sopen02g012100, Sopen01g028820, Sopen10g019660, Sopen03g006700, Sopen09g004960, Sopen05g020170, Sopen08g023540, Sopen02g030160, Sopen04g001270, Sopen01g002090,
Sopen02g027650, Sopen11g005170, Sopen02g032310, Sopen02g020310, Sopen03g037450, Sopen06g024690, Sopen08g030310, Sopen05g007680, Sopen02g024120, Sopen12g022640, Sopen06g020650, Sopen05g032600, Sopen12g002760, Sopen02g009490, Sopen05g028210, Sopen02g019840, Sopen12g007220, Sopen08g024970, Sopen12g021230, Sopen09g022500, Sopen06g004500, Sopen05g008970, Sopen06g009190, Sopen01g003550, Sopen07g034510,
Sopen02g028490, Sopen05g010040, Sopen05g027350, Sopen08g029850, Sopen10g035700, Sopen10g006630, Sopen07g028690, Sopen09g029300, Sopen09g010620, Sopen10g025450, Sopen07g029020, Sopen04g033580, Sopen02g020220, Sopen12g005030, Sopen05g026920, Sopen05g005520, Sopen02g011810, Sopen08g029980, Sopen11g005620, Sopen07g002210, Sopen02g026030, Sopen12g033700, Sopen01g031280, Sopen04g020590, Sopen12g002960,
Sopen11g011270, Sopen01g036790, Sopen09g033610, Sopen03g011950, Sopen06g017020, Sopen06g018210, Sopen11g024920, Sopen04g013760, Sopen09g026810, Sopen10g003180, Sopen12g011160, Sopen05g022060, Sopen03g004310, Sopen03g037270, Sopen02g026810, Sopen01g035520, Sopen03g005170, Sopen08g019180, Sopen07g016910, Sopen04g029430, Sopen02g038000, Sopen09g024620, Sopen09g006280, Sopen05g022270, Sopen06g028240
